Protein homeostasis > ubiquitin-proteasome system > 26S proteasome > 20S core particle > alpha-type components > component alpha type-7
Salvia bowleyana, MapMan bin assignment (PLAZA 5.0)

Identifier: 19.2.5.1.1.7
Parent bin: Protein homeostasis > ubiquitin-proteasome system > 26S proteasome > 20S core particle > alpha-type components

Genes assigned to this bin (4):
- SalBow1G1754
- SalBow1G5968
- SalBow6G2597
- SalBow6G3127
